One subsystem of Gut microbiome atlas model msp_1743, a genome-scale metabolic model of unclassified Christensenellaceae-Catabacteriaceae (metagenomic species pangenome msp_1743): 10 reactions.
The model file names no subsystems; reactions are grouped by the subsystem or pathway that their identifiers have in BiGG, VMH, KEGG or MetaCyc, so a group may be only a fragment of its pathway.

1. L-Arogenate hydro-lyase (decarboxylating), EC 4.2.1.51, 4.2.1.91
   H+ + Pretyrosine => H2O + CO2 + L-Phenylalanine  (cytosol)

2. Phosphoenolpyruvate:D-erythrose-4-phosphate, EC 2.5.1.54, 4.1.2.15
   H2O + Phosphoenolpyruvate + D-Erythrose4-phosphate => Phosphate + H+ + DAHP  (cytosol)

3. 2-Dehydro-3-deoxy-D-arabino-heptonate 7-phosphate phosphate-lyase, EC 4.2.3.4, 4.6.1.3
   DAHP => Phosphate + H+ + 5-Dehydroquinate  (cytosol)

4. 3-Dehydroquinate hydro-lyase, EC 4.2.1.10
   5-Dehydroquinate => H2O + 3-Dehydroshikimate  (cytosol)

5. Shikimate:NADP+ 5-oxidoreductase, EC 1.1.1.25, 1.1.1.282
   NADP + Shikimate <=> NADPH + H+ + 3-Dehydroshikimate  (cytosol)

6. ATP:shikimate 3-phosphotransferase, EC 2.7.1.71
   ATP + Shikimate => ADP + 3-phosphoshikimate  (cytosol)

7. Phosphoenolpyruvate:3-phosphoshikimate, EC 2.5.1.19
   Phosphoenolpyruvate + 3-phosphoshikimate <=> Phosphate + H+ + 5-O--1-Carboxyvinyl-3-phosphoshikimate  (cytosol)

8. 5-O-(1-Carboxyvinyl)-3-phosphoshikimate phosphate-lyase, EC 4.2.3.5
   5-O--1-Carboxyvinyl-3-phosphoshikimate => Phosphate + H+ + Chorismate  (cytosol)

9. Chorismate pyruvatemutase, EC 5.4.99.5
   Chorismate => Prephenate  (cytosol)

10. Prephenate hydro-lyase (decarboxylating), EC 4.2.1.51, 4.2.1.91
   H+ + Prephenate => H2O + CO2 + Phenylpyruvate  (cytosol)

Subsystem: Phenylalanine, tyrosine and tryptophan biosynthesis